# Vesicle trafficking > Golgi-ER retrograde trafficking > Coat protein I (COPI) coatomer machinery > coat protein complex > subunit beta2

Organism: Spirodela polyrhiza
Source: MapMan bin assignment (PLAZA 5.0)

Genes assigned to this bin (1):
- Spipo8G0008800

Identifier: 22.2.1.1.2
Parent bin: Vesicle trafficking > Golgi-ER retrograde trafficking > Coat protein I (COPI) coatomer machinery > coat protein complex
